Prephenate biosynthesis in Janthinobacterium psychrotolerans

Class: Metabolic intermediate biosynthesis. Proteins placed by automatic annotation (unreviewed entries).

Sub-pathway: prephenate from chorismate
Step 1 of 1: chorismate mutase (EC 5.4.99.5); prephenate dehydratase (EC 4.2.1.51). Genes: ASR47_100948 (A0A1A7C2J0)
  chorismate = prephenate [RHEA:13897]
  prephenate + H(+) = 3-phenylpyruvate + CO2 + H2O [RHEA:21648]
